MapMan bin: RNA biosynthesis > RNA polymerase II-dependent transcription > transcription initiation > SNAP snRNA transcription factor complex
Species: Oryza alta
Database: MapMan bin assignment (PLAZA 5.0)
Identifier: 15.3.3.7
Parent bin: RNA biosynthesis > RNA polymerase II-dependent transcription > transcription initiation
Child terms with annotated genes: RNA biosynthesis > RNA polymerase II-dependent transcription > transcription initiation > SNAP snRNA transcription factor complex > component SNAPC1 (2); RNA biosynthesis > RNA polymerase II-dependent transcription > transcription initiation > SNAP snRNA transcription factor complex > component SNAPC3/SRD2 (2); RNA biosynthesis > RNA polymerase II-dependent transcription > transcription initiation > SNAP snRNA transcription factor complex > component SNAPC4 (2)

RNA biosynthesis > RNA polymerase II-dependent transcription > transcription initiation > SNAP snRNA transcription factor complex > component SNAPC1 (2):
GWHGAZTO009181, GWHGAZTO061505

RNA biosynthesis > RNA polymerase II-dependent transcription > transcription initiation > SNAP snRNA transcription factor complex > component SNAPC3/SRD2 (2):
- GWHGAZTO006565
- GWHGAZTO058885

RNA biosynthesis > RNA polymerase II-dependent transcription > transcription initiation > SNAP snRNA transcription factor complex > component SNAPC4 (2):
GWHGAZTO041978, GWHGAZTO089670
